Organism: Polyporus arcularius HHB13444. Proteins placed by automatic annotation (unreviewed entries).

Sub-pathway: L-threonine from L-aspartate
Step 2 of 5: aspartate-semialdehyde dehydrogenase (EC 1.2.1.11). Genes: K466DRAFT_593199 (A0A5C3PYG9)
  L-aspartate 4-semialdehyde + phosphate + NADP(+) = 4-phospho-L-aspartate + NADPH + H(+) [RHEA:24284]
Step 3 of 5: homoserine dehydrogenase (EC 1.1.1.3). Genes: K466DRAFT_587129 (A0A5C3PA77)
  L-homoserine + NADP(+) = L-aspartate 4-semialdehyde + NADPH + H(+) [RHEA:15761]
Step 4 of 5: homoserine kinase (EC 2.7.1.39). Genes: K466DRAFT_512359 (A0A5C3PY40)
  L-homoserine + ATP = O-phospho-L-homoserine + ADP + H(+) [RHEA:13985]

Not placed at a step:
Other members. Genes: K466DRAFT_605032 (A0A5C3NWV3)

Pathway: L-threonine biosynthesis (amino-acid biosynthesis) in Polyporus arcularius HHB13444.
